EMBL GEMs Shewanella baltica OS678: Amino acids and related molecules
Organism: Shewanella baltica OS678
5 reactions and 2 genes.
The model file names no subsystems; reactions are grouped by the subsystem or pathway that their identifiers have in BiGG, VMH, KEGG or MetaCyc, so a group may be only a fragment of its pathway.

reaction | equation | compartment | EC | gene rule | PMID
Acetylornithine deacetylase | N2-Acetyl-L-ornithine + H2O => Acetate + L Ornithine | cytosol | 3.5.1.14, 3.5.1.16 | - | -
Ornithine carbamoyltransferase | Carbamoyl phosphate + L Ornithine <=> L-Citrulline + H+ + Phosphate | cytosol | 2.1.3.3 | SBAL678_RS44715 [WP_012197753_1] | -
Dihydroxy acid dehydratase  2 3 dihydroxy 3 methylpentanoate | (R)-2,3-Dihydroxy-3-methylpentanoate => H2O + R 2 Oxo 3 methylpentanoate | cytosol | - | - | -
Isoleucine dehydrogenase | H2O + L-Isoleucine + NAD+ <=> H+ + NADH + Ammonium + R 2 Oxo 3 methylpentanoate | cytosol | 1.4.1.20, 1.4.1.9 | SBAL678_RS36345 [WP_012197261_1] | -
O succinylhomoserine lyase  methanethiol | O-Succinyl-L-homoserine + Methanethiol => H+ + L-Methionine + Succinate | cytosol | 4.2.99.9 | - | -

Genes: SBAL678_RS36345, SBAL678_RS44715